Sema6d
Organism: Mus musculus (translated from human by orthology)
Evidence: text mining, prediction, high-throughput screens or automatic expansion of pathway diagrams; not curated as such by hand
Identifier: Q76KF0
Protein name: Semaphorin-6D

Text-mined or predicted regulation:
Transcription factors without a cited paper, each regulates transcription of Sema6d: Ctcf, E2f1, Egr1, Esr1, Foxa1, Gata2, Gata3, Hif1a, Hnf4a, Mitf, Prdm14, Runx1, Sox2, Stat1, Tfap2c [PAZAR, DoRothEA confidence D]; Eomes, Foxp2, Hoxa9, Hoxb13, Mafb, Nanog, Nme2, Otx2, Pdx1, Prdm1, Smad4, Sox11, Usf2, Znf750 [ReMap, DoRothEA confidence D]